Organism: Rhodobium orientis. Proteins placed by automatic annotation (unreviewed entries).

Sub-pathway: 5-aminolevulinate from glycine
Step 1 of 1: 5-aminolevulinate synthase (EC 2.3.1.37). Genes: hemA (CH339_22760, A0A327JGL1), hemA (CH339_08730, A0A327JQE5)
  succinyl-CoA + glycine + H(+) = 5-aminolevulinate + CO2 + CoA [RHEA:12921]

Sub-pathway: coproporphyrinogen-III from 5-aminolevulinate
Step 1 of 4: porphobilinogen synthase (EC 4.2.1.24). Genes: CH339_10095 (A0A327JPY9)
  2 5-aminolevulinate = porphobilinogen + 2 H2O + H(+) [RHEA:24064]
Step 2 of 4: hydroxymethylbilane synthase (EC 2.5.1.61). Genes: hemC (CH339_12670, A0A327JKD9)
  4 porphobilinogen + H2O = hydroxymethylbilane + 4 NH4(+) [RHEA:13185]
Step 4 of 4: uroporphyrinogen decarboxylase (EC 4.1.1.37). Genes: hemE (CH339_05155, A0A327JQP1)
  uroporphyrinogen III + 4 H(+) = coproporphyrinogen III + 4 CO2 [RHEA:19865]

Sub-pathway: protoporphyrinogen-IX from coproporphyrinogen-III (AdoMet route)
Step 1 of 1: coproporphyrinogen dehydrogenase (EC 1.3.98.3). Genes: hemN (CH339_23210, A0A327JEX8)
  coproporphyrinogen III + 2 S-adenosyl-L-methionine = protoporphyrinogen IX + 2 5'-deoxyadenosine + 2 L-methionine + 2 CO2 [RHEA:15425]

Sub-pathway: protoporphyrinogen-IX from coproporphyrinogen-III (O2 route)
Step 1 of 1: coproporphyrinogen oxidase (EC 1.3.3.3). Genes: hemF (CH339_00370, A0A327JX07)
  coproporphyrinogen III + O2 + 2 H(+) = protoporphyrinogen IX + 2 CO2 + 2 H2O [RHEA:18257]

Sub-pathway: protoporphyrin-IX from protoporphyrinogen-IX
Step 1 of 1. Genes: CH339_05150 (A0A327JQN4)
  protoporphyrinogen IX + 3 A = protoporphyrin IX + 3 AH2 [RHEA:62000]

Pathway: protoporphyrin-IX biosynthesis (porphyrin-containing compound metabolism) in Rhodobium orientis.
